Lipid metabolism > fatty acid biosynthesis > plastidial fatty acid synthase (ptFAS) system > hydroxyacyl-ACP dehydratase (ptHD)
Setaria italica, MapMan bin assignment (PLAZA 5.0)

Identifier: 5.1.4.3
Parent bin: Lipid metabolism > fatty acid biosynthesis > plastidial fatty acid synthase (ptFAS) system

Genes assigned to this bin (2):
- Seita.3G229100
- Seita.6G021700
